Cysteine and methionine metabolism - Lysinibacillus xylanilyticus
KEGG pathway lxn00270
Organism: Lysinibacillus xylanilyticus (Prokaryotes > Bacteria > Bacilli > Lysinibacillus)
Genes are placed on KEGG's reference pathway by orthology. The organism may not use every step.
Only part of this genome's gene assignments is listed here.
Class: Metabolism > Amino acid metabolism

## Reactions
L-Methionine => S-Adenosyl-L-methionine. Orthophosphate + Diphosphate + S-Adenosyl-L-methionine <=> ATP + L-Methionine + H2O (R00177, EC 2.5.1.6). Catalysed by S-adenosylmethionine synthetase: metK (ACQCPS_12290), metK (ACQCPS_20300).
5'-Methylthioadenosine => 5-Methylthio-D-ribose. 5'-Methylthioadenosine + H2O <=> Adenine + 5-Methylthio-D-ribose (R01401, EC 3.2.2.9). Catalysed by adenosylhomocysteine nucleosidase: mtnN (ACQCPS_18315).
S-Adenosyl-L-homocysteine => S-Ribosyl-L-homocysteine. S-Adenosyl-L-homocysteine + H2O <=> S-Ribosyl-L-homocysteine + Adenine (R00194, EC 3.2.2.9). Catalysed by adenosylhomocysteine nucleosidase: mtnN.
